One subsystem of 2608999.3 (emmamglass/ProbioticsAndWomensHealth), a genome-scale metabolic model of Cupriavidus cauae: 3 reactions and 3 genes.
The model file names no subsystems; reactions are grouped by the subsystem or pathway that their identifiers have in BiGG, VMH, KEGG or MetaCyc, so a group may be only a fragment of its pathway.
Gene identifiers with a prefix, such as sfi:SFUL_1887, appear to be sequence matches in KEGG and can belong to other species.

- (+)-7-Isojasmonic acid CoA + Acetyl-CoA ⇌ 3-Oxo-OPC4-CoA + CoA in the cytosol. rxn07689 (EC 2.3.1.16), encoded by sfi:SFUL_1887 or cgd:CR3_0379 or cgd:CR3_4448.
- OPC6-CoA + Acetyl-CoA ⇌ 3-Oxo-OPC8-CoA + CoA in the cytosol. rxn07681 (EC 2.3.1.16), encoded by sfi:SFUL_1887 or cgd:CR3_0379 or cgd:CR3_4448.
- OPC4-CoA + Acetyl-CoA ⇌ 3-Oxo-OPC6-CoA + CoA in the cytosol. rxn07685 (EC 2.3.1.16), encoded by sfi:SFUL_1887 or cgd:CR3_0379 or cgd:CR3_4448.

Genes: sfi:SFUL_1887, cgd:CR3_0379, cgd:CR3_4448

Subsystem: alpha-Linolenic acid metabolism